A KEGG organism pathway
Organism: Wielerella bovis (Prokaryotes > Bacteria > Betaproteobacteria > Wielerella)
The steps and any description are KEGG's general ones. This genome's genes are matched to them by orthology.

[Reactions]
L-Glutamate <=> Ammonia + 2-Oxoglutarate. L-Glutamate + NADP+ + H2O <=> 2-Oxoglutarate + Ammonia + NADPH + H+ (R00248, EC 1.4.1.4). Catalysed by glutamate dehydrogenase (NADP+): gdhA (MIS45_05465).
L-Glutamate => L-Glutamine. ATP + L-Glutamate + Ammonia <=> ADP + Orthophosphate + L-Glutamine (R00253, EC 6.3.1.2). Catalysed by glutamine synthetase: glnA (MIS45_04740).
L-Glutamine => D-Glucosamine 6-phosphate. L-Glutamine + D-Fructose 6-phosphate <=> L-Glutamate + D-Glucosamine 6-phosphate (R00768, EC 2.6.1.16). Catalysed by glutamine---fructose-6-phosphate transaminase (isomerizing): glmS (MIS45_01655).
L-Glutamine => 5-Phosphoribosylamine. 5-Phosphoribosylamine + Diphosphate + L-Glutamate <=> L-Glutamine + 5-Phospho-alpha-D-ribose 1-diphosphate + H2O (R01072, EC 2.4.2.14). Catalysed by amidophosphoribosyltransferase: purF (MIS45_04440).
L-Asparagine => L-Aspartate. L-Asparagine + H2O <=> L-Aspartate + Ammonia (R00485, EC 3.5.1.1). Catalysed by L-asparaginase: MIS45_07070.
L-Aspartate => N6-(1,2-Dicarboxyethyl)-AMP. GTP + IMP + L-Aspartate <=> GDP + Orthophosphate + N6-(1,2-Dicarboxyethyl)-AMP (R01135, EC 6.3.4.4). Catalysed by adenylosuccinate synthase: MIS45_06380.
N6-(1,2-Dicarboxyethyl)-AMP => Fumarate. N6-(1,2-Dicarboxyethyl)-AMP <=> Fumarate + AMP (R01083, EC 4.3.2.2). Catalysed by adenylosuccinate lyase: purB (MIS45_06900).
L-Aspartate => N-Carbamoyl-L-aspartate. Carbamoyl phosphate + L-Aspartate <=> Orthophosphate + N-Carbamoyl-L-aspartate (R01397, EC 2.1.3.2). Catalysed by aspartate carbamoyltransferase catalytic subunit: pyrB (MIS45_05650); aspartate carbamoyltransferase regulatory subunit: pyrI (MIS45_05655).

The pathway described above: Alanine, aspartate and glutamate metabolism - Wielerella bovis
KEGG pathway wbo00250
Class: Metabolism > Amino acid metabolism
